Transport, Outer Membrane Porin in Methylobacterium phyllostachyos BL47
Subsystem of EMBL GEMs Methylobacterium phyllostachyos BL47, a genome-scale metabolic model of Methylobacterium phyllostachyos BL47. It holds 68 reactions and 5 genes.
The model file names no subsystems; reactions are grouped by the subsystem or pathway that their identifiers have in BiGG, VMH, KEGG or MetaCyc, so a group may be only a fragment of its pathway.

reaction | equation | compartment | EC | gene rule | PMID
2PGtex: D Glycerate 2 phosphate transport via diffusion extracellular to periplasm | D-Glycerate 2-phosphate [extracellular space] <-> D-Glycerate 2-phosphate [periplasm] | several | - | WP_091715541.1 | -
3hoxpactex: 3 hydroxyphenylacetic acid transport via diffusion extracellular to periplasm | 3 Hydroxyphenylacetic acid [extracellular space] <-> 3 Hydroxyphenylacetic acid [periplasm] | several | - | WP_091715541.1 or WP_091720379.1 | -
3PGtex: 3 Phospho D glycerate transport via diffusion extracellular to periplasm | 3-Phospho-D-glycerate [extracellular space] <-> 3-Phospho-D-glycerate [periplasm] | several | - | WP_091715541.1 | -
ACONCtex: Cisaconitat transport via diffusion extracellular to periplasm | Cis-Aconitate [extracellular space] <-> Cis-Aconitate [periplasm] | several | - | WP_091715541.1 | -
AGMtex: Agmatine transport via diffusion (extracellular to periplasm) | Agmatine [extracellular space] <-> Agmatine [periplasm] | several | - | - | -
AKGtex: Alpha-ketoglutarate transport via diffusion (extracellular to periplasm) | 2-Oxoglutarate [extracellular space] <-> 2-Oxoglutarate [periplasm] | several | - | - | -
ARBtex: L-arabinose transport via diffusion (extracellular to periplasm) | L-Arabinose [extracellular space] <-> L-Arabinose [periplasm] | several | - | - | -
ARGtex: L-arginine transport via diffusion (extracellular to periplasm) | L-Arginine [extracellular space] <-> L-Arginine [periplasm] | several | - | - | -
ASNtex: L-asparagine transport via diffusion (extracellular to periplasm) | L-Asparagine [extracellular space] <-> L-Asparagine [periplasm] | several | - | - | -
ASO3tex: Arsenite transport via diffusion (extracellular to periplasm) | Arsenite [extracellular space] <-> Arsenite [periplasm] | several | - | - | -
BUTSO3tex: Butanesulfonate transport via diffusion (extracellular to periplasm) | Butanesulfonate [extracellular space] <-> Butanesulfonate [periplasm] | several | - | - | -
CD2tex: Cadmium (Cd+2) transport via diffusion (extracellular to periplasm) | Cadmium [extracellular space] <-> Cadmium [periplasm] | several | - | - | -
CHLtex: Choline transport via diffusion (extracellular to periplasm) | Choline [extracellular space] <-> Choline [periplasm] | several | - | - | -
CITtex: Citrate transport via diffusion (extracellular to periplasm) | Citrate [extracellular space] <-> Citrate [periplasm] | several | - | - | -
CLBtex: Cellobiose transport transport via diffusion extracellular to periplasm | Cellobiose [extracellular space] <-> Cellobiose [periplasm] | several | - | WP_091715541.1 or WP_091720379.1 | -
CLBtpp: Cellobiose transport via permease | Cellobiose [periplasm] -> Cellobiose [cytosol] | several | - | - | -
CLtex: Chloride (Cl-1) transport via diffusion (extracellular to periplasm) | Chloride [extracellular space] <-> Chloride [periplasm] | several | - | - | -
COBALT2tex: Cobalt (Co+2) transport via diffusion (extracellular to periplasm) | Co2+ [extracellular space] <-> Co2+ [periplasm] | several | - | - | -
CUtex: Copper (Cu+1) transport via diffusion (extracellular to periplasm) | Cu+ [extracellular space] <-> Cu+ [periplasm] | several | - | - | -
DARBtex: D-arabinose transport via diffusion (extracellular to periplasm) | D Arabinose [extracellular space] <-> D Arabinose [periplasm] | several | - | WP_091715541.1 or WP_091720379.1 | -
DCAtex: Decanoate transport via diffusion (extracellular to periplasm) | Decanoate (n-C10:0) [extracellular space] <-> Decanoate (n-C10:0) [periplasm] | several | - | - | -
DDGLCNtex: 2-dehydro-3-deoxy-D-gluconate transport via diffusion (extracellular to periplasm) | 2-Dehydro-3-deoxy-D-gluconate [extracellular space] <-> 2-Dehydro-3-deoxy-D-gluconate [periplasm] | several | - | - | -
D_LACtex: D-lactate transport via diffusion (extracellular to periplasm) | D-Lactate [extracellular space] <-> D-Lactate [periplasm] | several | - | - | -
DRIBtex: Deoxyribose transport via diffusion extracellular to periplasm | Deoxyribose [extracellular space] <-> Deoxyribose [periplasm] | several | - | WP_091715541.1 | -
ETHSO3tex: Ethanesulfonate transport via diffusion (extracellular to periplasm) | Ethanesulfonate [extracellular space] <-> Ethanesulfonate [periplasm] | several | - | - | -
FOAMtex: Formamide transport via diffusion extracellular to periplasm | Formamide [extracellular space] <-> Formamide [periplasm] | several | - | WP_091715541.1 | -
FORtex: Formate transport via diffusion (extracellular to periplasm) | Formate [extracellular space] <-> Formate [periplasm] | several | - | - | -
FUMtex: Fumarate transport via diffusion (extracellular to periplasm) | Fumarate [extracellular space] <-> Fumarate [periplasm] | several | - | - | -
GALBDtex: Beta D-galactose transport via diffusion (extracellular to periplasm) | Beta D-Galactose [extracellular space] <-> Beta D-Galactose [periplasm] | several | - | - | -
GALCTNLtex: L-galactonate transport via diffusion (extracellular to periplasm) | L-Galactonate [extracellular space] <-> L-Galactonate [periplasm] | several | - | - | -
GALCTtex: D-galactarte transport via diffusion (extracellular to periplasm) | D-Galactarate [extracellular space] <-> D-Galactarate [periplasm] | several | - | - | -
GLCRtex: D-glucarate transport via diffusion (extracellular to periplasm) | D-Glucarate [extracellular space] <-> D-Glucarate [periplasm] | several | - | - | -
GLCtex: Glucose transport via diffusion (extracellular to periplasm) | D-Glucose [extracellular space] <-> D-Glucose [periplasm] | several | - | WP_091717882.1 | -
GLNtex: L-glutamine transport via diffusion (extracellular to periplasm) | L-Glutamine [extracellular space] <-> L-Glutamine [periplasm] | several | - | - | -
GLYBtex: Glycine betaine transport via diffusion (extracellular to periplasm) | Glycine betaine [extracellular space] <-> Glycine betaine [periplasm] | several | - | - | -
GLYCtex: Glycerol transport via diffusion (extracellular to periplasm) | Glycerol [extracellular space] <-> Glycerol [periplasm] | several | - | WP_091717882.1 | -
H2Otex: H2O transport via diffusion (extracellular to periplasm) | H2O [extracellular space] <-> H2O [periplasm] | several | - | WP_091712748.1 or WP_091716352.1 (can also be spontaneous) | -
HIStex: L-histidine transport via diffusion (extracellular to periplasm) | L-Histidine [extracellular space] <-> L-Histidine [periplasm] | several | - | - | -
HOMtex: L-homoserine transport via diffusion (extracellular to periplasm) | L-Homoserine [extracellular space] <-> L-Homoserine [periplasm] | several | - | - | -
ICITtex: Citrate transport via diffusion extracellular to periplasm | Isocitrate [extracellular space] <-> Isocitrate [periplasm] | several | - | WP_091715541.1 | -
ILEtex: L-isoleucine transport via diffusion (extracellular to periplasm) | L-Isoleucine [extracellular space] <-> L-Isoleucine [periplasm] | several | - | - | -
ISETACtex: Isethionate transport via diffusion (extracellular to periplasm) | Isethionic acid [extracellular space] <-> Isethionic acid [periplasm] | several | - | - | -
LEUtex: L-leucine transport via diffusion (extracellular to periplasm) | L-Leucine [extracellular space] <-> L-Leucine [periplasm] | several | - | - | -
L_LACtex: L-lactate transport via diffusion (extracellular to periplasm) | L-Lactate [extracellular space] <-> L-Lactate [periplasm] | several | - | - | -
LYStex: L-lysine transport via diffusion (extracellular to periplasm) | L-Lysine [extracellular space] <-> L-Lysine [periplasm] | several | - | - | -
MALDtex: D-Malate transport via diffusion (extracellular to periplasm) | D-Malate [extracellular space] <-> D-Malate [periplasm] | several | - | - | -
MELIBtex: Melibiose transport via diffusion (extracellular to periplasm) | Melibiose [extracellular space] <-> Melibiose [periplasm] | several | - | - | -
MG2tex: Magnesium (Mg+2) transport via diffusion (extracellular to periplasm) | Magnesium [extracellular space] <-> Magnesium [periplasm] | several | - | - | -
MOBDtex: Molybdate transport via diffusion (extracellular to periplasm) | Molybdate [extracellular space] <-> Molybdate [periplasm] | several | - | - | -
MSO3tex: Methanesulfonate transport via diffusion (extracellular to periplasm) | Methanesulfonate [extracellular space] <-> Methanesulfonate [periplasm] | several | - | - | -
NH4tex: Ammonia transport via diffusion (extracellular to periplasm) | Ammonium [extracellular space] <-> Ammonium [periplasm] | several | - | none (spontaneous) | -
OAAtex: Oxaloacetate transport via diffusion extracellular to periplasm | Oxaloacetate [extracellular space] <-> Oxaloacetate [periplasm] | several | 5.3.2.2 | WP_091715541.1 | -
OCTAtex: Octanoate transport via diffusion (extracellular to periplasm) | Octanoate (n-C8:0) [extracellular space] <-> Octanoate (n-C8:0) [periplasm] | several | - | - | -
OROTtex: Orotate transport via diffusion (extracellular to periplasm) | Orotate [extracellular space] <-> Orotate [periplasm] | several | - | - | -
PROGLYtex: L-Prolinylglycine transport via diffusion (extracellular to periplasm) | L-Prolinylglycine [extracellular space] <-> L-Prolinylglycine [periplasm] | several | - | - | -
PTRCtex: Putrescine transport via diffusion (extracellular to periplasm) | Putrescine [extracellular space] <-> Putrescine [periplasm] | several | - | - | -
RAFFtex: Raffinose transport transport via diffusion extracellular to periplasm | Raffinose [extracellular space] <-> Raffinose [periplasm] | several | - | WP_091715541.1 or WP_091720379.1 | -
RIBtex: Ribose transport via diffusion (extracellular to periplasm) | D-Ribose [extracellular space] <-> D-Ribose [periplasm] | several | - | - | -
SKMtex: Shikimate transport via diffusion (extracellular to periplasm) | Shikimate [extracellular space] <-> Shikimate [periplasm] | several | - | - | -
SO3tex: Sulfite transport via diffusion (extracellular to periplasm) | Sulfite [extracellular space] <-> Sulfite [periplasm] | several | - | - | -
SO4tex: Sulfate transport via diffusion (extracellular to periplasm) | Sulfate [extracellular space] <-> Sulfate [periplasm] | several | - | - | -
SUCCtex: Succinate transport via diffusion (extracellular to periplasm) | Succinate [extracellular space] <-> Succinate [periplasm] | several | - | - | -
SULFACtex: Sulfoaceate transport via diffusion (extracellular to periplasm) | Sulfoacetate [extracellular space] <-> Sulfoacetate [periplasm] | several | - | - | -
TARTRDtex: D-tartrate transport via diffusion (extracellular to periplasm) | D-tartrate [extracellular space] <-> D-tartrate [periplasm] | several | - | - | -
TAURtex: Taurine transport via diffusion (extracellular to periplasm) | Taurine [extracellular space] <-> Taurine [periplasm] | several | - | - | -
TETtex: Tetrathionate transport via diffusion extracellular to periplasm | Tetrathionate [extracellular space] <-> Tetrathionate [periplasm] | several | - | WP_091715541.1 | -
UREAtex: Urea transport via diffusion (extracellular to periplasm) | Urea [extracellular space] <-> Urea [periplasm] | several | - | - | -
XYLUtex: L-xylulose transport via diffusion (extracellular to periplasm) | L-Xylulose [extracellular space] <-> L-Xylulose [periplasm] | several | - | - | -

Genes: WP_091715541.1, WP_091720379.1, WP_091717882.1, WP_091712748.1, WP_091716352.1